Organism: Robinsoniella peoriensis. Proteins placed by automatic annotation (unreviewed entries).

Sub-pathway: isopentenyl diphosphate from 1-deoxy-D-xylulose 5-phosphate
Step 1 of 6: 1-deoxy-D-xylulose-5-phosphate reductoisomerase (EC 1.1.1.267). Genes: dxr (DSM106044_02229, A0A4U8Q838)
  2-C-methyl-D-erythritol 4-phosphate + NADP(+) = 1-deoxy-D-xylulose 5-phosphate + NADPH + H(+) [RHEA:13717]
Step 2 of 6: 2-C-methyl-D-erythritol 4-phosphate cytidylyltransferase (EC 2.7.7.60). Genes: ispD (DSM106044_03930, A0A4U8Q4J5)
  2-C-methyl-D-erythritol 4-phosphate + CTP + H(+) = 4-CDP-2-C-methyl-D-erythritol + diphosphate [RHEA:13429]
Step 3 of 6: 4-(cytidine 5'-diphospho)-2-C-methyl-D-erythritol kinase (EC 2.7.1.148). Genes: ispE (DSM106044_02658, A0A4U8Q6L4)
  4-CDP-2-C-methyl-D-erythritol + ATP = 4-CDP-2-C-methyl-D-erythritol 2-phosphate + ADP + H(+) [RHEA:18437]
Step 4 of 6: 2-C-methyl-D-erythritol 2,4-cyclodiphosphate synthase (EC 4.6.1.12). Genes: ispF (DSM106044_02745, A0A4U8QF48)
  4-CDP-2-C-methyl-D-erythritol 2-phosphate = 2-C-methyl-D-erythritol 2,4-cyclic diphosphate + CMP [RHEA:23864]
Step 5 of 6: (E)-4-hydroxy-3-methylbut-2-enyl-diphosphate synthase (flavodoxin) (EC 1.17.7.3). Genes: ispG (DSM106044_04111, A0A4U8Q2Z0)
  (2E)-4-hydroxy-3-methylbut-2-enyl diphosphate + oxidized [flavodoxin] + H2O + 2 H(+) = 2-C-methyl-D-erythritol 2,4-cyclic diphosphate + reduced [flavodoxin] [RHEA:43604]
Step 6 of 6: 4-hydroxy-3-methylbut-2-enyl diphosphate reductase (EC 1.17.7.4). Genes: ispH (DSM106044_00474, A0A4U8QBY6)
  dimethylallyl diphosphate + 2 oxidized [2Fe-2S]-[ferredoxin] + H2O = (2E)-4-hydroxy-3-methylbut-2-enyl diphosphate + 2 reduced [2Fe-2S]-[ferredoxin] + 2 H(+) [RHEA:24825]
  isopentenyl diphosphate + 2 oxidized [2Fe-2S]-[ferredoxin] + H2O = (2E)-4-hydroxy-3-methylbut-2-enyl diphosphate + 2 reduced [2Fe-2S]-[ferredoxin] + 2 H(+) [RHEA:24488]

Pathway: isopentenyl diphosphate biosynthesis via DXP pathway (isoprenoid biosynthesis) in Robinsoniella peoriensis.
